A KEGG organism pathway
Organism: Collinsella sp. zg1085 (Prokaryotes > Bacteria > Actinomycetota > Collinsella)
Derived from the reference map by orthology, which does not show that the pathway is active here.

## Reactions
  3-Oxopropanoate => Acetyl-CoA. 3-Oxopropanoate + CoA + NAD+ <=> Acetyl-CoA + CO2 + NADH + H+ (R00705, EC 1.2.1.18, 1.2.1.27). Catalysed by malonate-semialdehyde dehydrogenase (acetylating) / methylmalonate-semialdehyde dehydrogenase: KPC83_06530.
  3-Oxopropanoate => Acetyl-CoA. 3-Oxopropanoate + CoA + NADP+ <=> Acetyl-CoA + CO2 + NADPH + H+ (R00706, EC 1.2.1.18). Catalysed by malonate-semialdehyde dehydrogenase (acetylating) / methylmalonate-semialdehyde dehydrogenase: KPC83_06530.
  Propanoyl phosphate <=> Propanoyl-CoA. Propanoyl-CoA + Orthophosphate <=> Propanoyl phosphate + CoA (R00921, EC 2.3.1.8). Catalysed by phosphate acetyltransferase: pta (KPC83_02390), KPC83_04770, KPC83_04895.
  2-Oxobutanoate <=> Propanoyl-CoA. 2-Oxobutanoate + CoA <=> Propanoyl-CoA + Formate (R06987, EC 2.3.1.54). Catalysed by formate C-acetyltransferase: pflB (KPC83_05800).
  Propanoate <=> Propanoyl phosphate. ATP + Propanoate <=> ADP + Propanoyl phosphate (R01353, EC 2.7.2.1). Catalysed by acetate kinase: KPC83_02380.
  (S)-Methylmalonate semialdehyde => Propanoyl-CoA. (S)-Methylmalonate semialdehyde + CoA + NAD+ <=> Propanoyl-CoA + CO2 + NADH + H+ (R00935, EC 1.2.1.27). Catalysed by malonate-semialdehyde dehydrogenase (acetylating) / methylmalonate-semialdehyde dehydrogenase: KPC83_06530.
  2-Hydroxybutanoic acid <=> 2-Oxobutanoate. 2-Hydroxybutanoic acid + NAD+ <=> 2-Oxobutanoate + NADH + H+ (R01000, EC 1.1.1.27). Catalysed by L-lactate dehydrogenase: KPC83_03385.
  Methylglyoxal => Hydroxyacetone. Methylglyoxal + NADH + H+ <=> Hydroxyacetone + NAD+ (R10718, EC 1.1.1.-). Catalysed by methylglyoxal reductase: KPC83_02865.

This pathway is Propanoate metabolism - Collinsella sp. zg1085.
KEGG pathway coll00640
Class: Metabolism > Carbohydrate metabolism
